Organism: Xenopus tropicalis

Ligands in cell-cell communication lists:
- nppa: listed by ConnectomeDB2025; inferred from the human pair; PMID 11533490, 2169733
- nppb: listed by ConnectomeDB2025; inferred from the human pair; PMID 11533490, 1309330, 7901875
- nppc: listed by ConnectomeDB2025; inferred from the human pair; PMID 11533490, 1309330
- ostn: listed by ConnectomeDB2025; inferred from the human pair; PMID 17951249
- vip: listed by ConnectomeDB2025; inferred from the human pair; PMID 16723209

Receptor: npr3